Regulon: Aradu.MCI5M targets
Species: Arachis duranensis
Database: PlantRegMap
Method: promoter scan with the factor's binding motif, no further support

Genes with the motif in their promoter (1134):
Aradu.00CUX, Aradu.01U7T, Aradu.03DPH, Aradu.03ESY, Aradu.03T7Q, Aradu.03WW6, Aradu.03ZPL, Aradu.04EM8, Aradu.06FLG, Aradu.07VYH, Aradu.08EQ7, Aradu.09T47, Aradu.0C1H7, Aradu.0CM3Q, Aradu.0D47M, Aradu.0D5TR, Aradu.0D9UK, Aradu.0E8DM, Aradu.0G5T2, Aradu.0G686, Aradu.0H33Q, Aradu.0HV8G, Aradu.0IH2R, Aradu.0LF45, Aradu.0MZ8I,
Aradu.0Q24B, Aradu.0S05J, Aradu.0S5ZU, Aradu.0T3JK, Aradu.0WJ0J, Aradu.0X4TZ, Aradu.0Z207, Aradu.0ZI26, Aradu.111NR, Aradu.11MBK, Aradu.1291C, Aradu.12S01, Aradu.14GDJ, Aradu.15V6W, Aradu.161U1, Aradu.16E7C, Aradu.17ZK2, Aradu.17ZWJ, Aradu.188IC, Aradu.18HDW, Aradu.199N4, Aradu.19D9J, Aradu.19FU1, Aradu.19IZS, Aradu.1DI02,
Aradu.1E0HC, Aradu.1ET1N, Aradu.1F1FD, Aradu.1F8U9, Aradu.1FP11, Aradu.1G4QF, Aradu.1HA1K, Aradu.1I2B8, Aradu.1I9MZ, Aradu.1J4FF, Aradu.1K1MI, Aradu.1L0ZV, Aradu.1L6HR, Aradu.1MU0C, Aradu.1N65D, Aradu.1P7F8, Aradu.1PT0R, Aradu.1Q29T, Aradu.1SR21, Aradu.1TL24, Aradu.1X84T, Aradu.1Y13Q, Aradu.217QF, Aradu.230WM, Aradu.25BVS,
Aradu.265QA, Aradu.2879T, Aradu.28EZY, Aradu.28N0X, Aradu.2932U, Aradu.29763, Aradu.29PZR, Aradu.29VJC, Aradu.2C7V1, Aradu.2DT79, Aradu.2DT95, Aradu.2F4XL, Aradu.2II5H, Aradu.2J85Y, Aradu.2LS1H, Aradu.2M8T2, Aradu.2N212, Aradu.2P9P8, Aradu.2U7C1, Aradu.2V0VG, Aradu.2VV41, Aradu.2W57A, Aradu.2W73N, Aradu.2Z2ZU, Aradu.2Z9QY,
Aradu.30IM4, Aradu.31356, Aradu.31EAH, Aradu.31HAC, Aradu.33143, Aradu.33LQY, Aradu.33QQ9, Aradu.34AZY, Aradu.356IA, Aradu.36930, Aradu.36UYV, Aradu.373WD, Aradu.381YR, Aradu.38L67, Aradu.38UTY, Aradu.39C4U, Aradu.3B9XR, Aradu.3CG2G, Aradu.3DJ3B, Aradu.3F83L, Aradu.3GB16, Aradu.3GW6C, Aradu.3K3P7, Aradu.3KE8D, Aradu.3KI43,
Aradu.3LG5X, Aradu.3M1CY, Aradu.3MD78, Aradu.3MJ9T, Aradu.3N314, Aradu.3P6PY, Aradu.3P75R, Aradu.3PN1P, Aradu.3SA2N, Aradu.3UV94, Aradu.3V6M3, Aradu.3Y7QG, Aradu.3Z3WB, Aradu.3ZJ68, Aradu.3ZR52, Aradu.413T7, Aradu.41W58, Aradu.41Z1F, Aradu.4206R, Aradu.42K79, Aradu.42RHP, Aradu.431XY, Aradu.43YTY, Aradu.456DR, Aradu.460QH,
Aradu.463D4, Aradu.46DEV, Aradu.4704D, Aradu.477JJ, Aradu.49GZQ, Aradu.49JB7, Aradu.49UB9, Aradu.4FN4U, Aradu.4G00W, Aradu.4GU5A, Aradu.4HX8U, Aradu.4I7HJ, Aradu.4K5HQ, Aradu.4L0F2, Aradu.4M66F, Aradu.4ME3V, Aradu.4MI8J, Aradu.4ND5Z, Aradu.4Q300, Aradu.4S8GV, Aradu.4T6AL, Aradu.4TY89, Aradu.4VM21, Aradu.4Y901, Aradu.52GNW,
Aradu.52T5J, Aradu.550VG, Aradu.55SXN, Aradu.568QK, Aradu.56CQR, Aradu.585ZN, Aradu.58WGM, Aradu.59GNX, Aradu.5A3WW, Aradu.5B2ZB, Aradu.5B4TN, Aradu.5EH0M, Aradu.5FC5D, Aradu.5GT1P, Aradu.5I6E9, Aradu.5KF99, Aradu.5KK7K, Aradu.5M43J, Aradu.5MM0E, Aradu.5N9BB, Aradu.5R5PH, Aradu.5RF5F, Aradu.5V1WF, Aradu.5Y5EN, Aradu.61HSA,
Aradu.61RDF, Aradu.62EBL, Aradu.62JD9, Aradu.633EU, Aradu.634DQ, Aradu.639LQ, Aradu.659RS, Aradu.65A7V, Aradu.65F17, Aradu.65Y8V, Aradu.66111, Aradu.66UC2, Aradu.67AV0, Aradu.67PND, Aradu.683BN, Aradu.69MJ9, Aradu.6A06K, Aradu.6CQ83, Aradu.6DQ7W, Aradu.6EK74, Aradu.6H2SR, Aradu.6I8N8, Aradu.6K05J, Aradu.6L4QF, Aradu.6R4YC,
Aradu.6T93V, Aradu.6UI1J, Aradu.6X17U, Aradu.704L2, Aradu.70ZIE, Aradu.719RT, Aradu.71DP5, Aradu.725QX, Aradu.72ECP, Aradu.72UR5, Aradu.72V59, Aradu.72VL6, Aradu.7399Q, Aradu.7470I, Aradu.74HRM, Aradu.7554T, Aradu.771MH, Aradu.77IXI, Aradu.77UQZ, Aradu.78PP9, Aradu.79JEZ, Aradu.79PKG, Aradu.7B3WN, Aradu.7H178, Aradu.7HD47,
Aradu.7I7HI, Aradu.7JD6C, Aradu.7JL56, Aradu.7K4F6, Aradu.7K688, Aradu.7M3LI, Aradu.7R6RB, Aradu.7S5TM, Aradu.7Z1Y3, Aradu.7Z3SQ, Aradu.80C88, Aradu.80YU0, Aradu.81IZ8, Aradu.81YBV, Aradu.82TAC, Aradu.82Z5F, Aradu.83202, Aradu.83I6G, Aradu.83L4J, Aradu.84FUZ, Aradu.84WRN, Aradu.85INT, Aradu.86EM7, Aradu.86I8Y, Aradu.87AIU,
Aradu.87AY8, Aradu.87GA3, Aradu.88Z5A, Aradu.89NJH, Aradu.8BK6A, Aradu.8E2VK, Aradu.8G40J, Aradu.8G4CQ, Aradu.8G9GF, Aradu.8H0JF, Aradu.8ID72, Aradu.8K0VW, Aradu.8L0RK, Aradu.8ND6Y, Aradu.8NK41, Aradu.8P3R8, Aradu.8P6BN, Aradu.8Q40H, Aradu.8S01X, Aradu.8T4QK, Aradu.8U23V, Aradu.8W052, Aradu.8YG3I, Aradu.8Z92W, Aradu.91876,
Aradu.92DR8, Aradu.938CR, Aradu.93YSZ, Aradu.943HH, Aradu.946BX, Aradu.959MX, Aradu.95SGR, Aradu.95XU8, Aradu.95YR9, Aradu.967D8, Aradu.96Z4R, Aradu.97X4A, Aradu.982S5, Aradu.98IN2, Aradu.98KS9, Aradu.99PKX, Aradu.9A372, Aradu.9BQ6M, Aradu.9CU19, Aradu.9D1Y6, Aradu.9F1DZ, Aradu.9G1ER, Aradu.9G1PF, Aradu.9J8BC, Aradu.9M4ZC,
Aradu.9P3WJ, Aradu.9Q46Q, Aradu.9RA3K, Aradu.9SS42, Aradu.9Z5HY, Aradu.A0ELT, Aradu.A0QSC, Aradu.A0Y0F, Aradu.A136Q, Aradu.A1BAQ, Aradu.A2NGY, Aradu.A3NA9, Aradu.A52BE, Aradu.A78BF, Aradu.A8886, Aradu.A8B4S, Aradu.A9DAK, Aradu.A9JYJ, Aradu.A9Z84, Aradu.AGD1Y, Aradu.AH38W, Aradu.AH7GQ, Aradu.AJ269, Aradu.AJL6X, Aradu.AK0FD,
Aradu.AK2Z5, Aradu.AL413, Aradu.AM9Z8, Aradu.AP7WX, Aradu.AT3ZW, Aradu.ATB03, Aradu.AZ0SX, Aradu.AZF5J, Aradu.B0DQA, Aradu.B159S, Aradu.B1FHU, Aradu.B1PDV, Aradu.B1VPF, Aradu.B2STS, Aradu.B3C9X, Aradu.B3HM1, Aradu.B4D3A, Aradu.B4XGA, Aradu.B62PP, Aradu.B6YHQ, Aradu.B7F0G, Aradu.B7RDM, Aradu.BD96D, Aradu.BE0T8, Aradu.BFU4E,
Aradu.BG3I6, Aradu.BG4DW, Aradu.BK5PK, Aradu.BKP8V, Aradu.BKR3K, Aradu.BN0HH, Aradu.BNA6Q, Aradu.BNL5H, Aradu.BP57Z, Aradu.BP5PB, Aradu.BQ75L, Aradu.BS6FB, Aradu.BT0KU, Aradu.BVF00, Aradu.BY27U, Aradu.BZ5EZ, Aradu.C0A2F, Aradu.C0EWR, Aradu.C0YBK, Aradu.C1IWL, Aradu.C1KH2, Aradu.C2F9N, Aradu.C2NBY, Aradu.C3FIF, Aradu.C42F5,
Aradu.C4UQ4, Aradu.C5AKB, Aradu.C5W7K, Aradu.C6PV1, Aradu.C7QZF, Aradu.CA6YX, Aradu.CAE71, Aradu.CAG14, Aradu.CC6E7, Aradu.CCT7G, Aradu.CFW7L, Aradu.CG6TY, Aradu.CI289, Aradu.CIE3S, Aradu.CKM7B, Aradu.CM3KQ, Aradu.CM4PY, Aradu.CN21Z, Aradu.CN5MK, Aradu.CN8G0, Aradu.CNT80, Aradu.CQ8LU, Aradu.CR73K, Aradu.CS45K, Aradu.CT21N,
Aradu.CT3RQ, Aradu.CV8C4, Aradu.CVP8E, Aradu.CX437, Aradu.CX99Z, Aradu.CXC2W, Aradu.D04NJ, Aradu.D0HLJ, Aradu.D0I1J, Aradu.D0VIG, Aradu.D1FGN, Aradu.D1HH7, Aradu.D1PNR, Aradu.D2JYY, Aradu.D3S9M, Aradu.D464G, Aradu.D77X5, Aradu.D8K1Y, Aradu.D8YGQ, Aradu.D8Z9X, Aradu.D90BF, Aradu.D9CZU, Aradu.D9J2X, Aradu.D9LDA, Aradu.DB854,
Aradu.DBX63, Aradu.DC7ZF, Aradu.DCK7W, Aradu.DE4QW, Aradu.DJW6E, Aradu.DKD8F, Aradu.DLY9D, Aradu.DM306, Aradu.DN45L, Aradu.DP4NA, Aradu.DQ8RC, Aradu.DSP6Q, Aradu.DUE28, Aradu.DUF7S, Aradu.DV49N, Aradu.DW2WM, Aradu.DX6PW, Aradu.DXW6X, Aradu.DZ4LR, Aradu.DZ823, Aradu.E00I3, Aradu.E0LF3, Aradu.E1KPT, Aradu.E1Y4G, Aradu.E2YZD,
Aradu.E4SD0, Aradu.E6T6V, Aradu.E6WIZ, Aradu.E74TU, Aradu.E7E3E, Aradu.E7YKF, Aradu.E915N, Aradu.E9PDP, Aradu.E9XMT, Aradu.EAF17, Aradu.EF52L, Aradu.EGS0W, Aradu.EH857, Aradu.EK7NB, Aradu.ELJ24, Aradu.EM2BW, Aradu.EQ095, Aradu.EQ6UY, Aradu.EQT9G, Aradu.ET8QZ, Aradu.EUP1G, Aradu.EX52R, Aradu.EXV8Z, Aradu.EYP74, Aradu.EZ7WI,
Aradu.F1FNP, Aradu.F48GW, Aradu.F498Z, Aradu.F4NYD, Aradu.F52UG, Aradu.F5ANV, Aradu.F5MYE, Aradu.F6RZQ, Aradu.FA889, Aradu.FAY1C, Aradu.FB6JJ, Aradu.FBI2H, Aradu.FE7ND, Aradu.FE8A1, Aradu.FG89G, Aradu.FHN59, Aradu.FJ3E7, Aradu.FKL8T, Aradu.FNB9W, Aradu.FQ187, Aradu.FR0XG, Aradu.FR57X, Aradu.FS8FK, Aradu.FSX7T, Aradu.FT4US,
Aradu.FU7NG, Aradu.FW8RU, Aradu.G0412, Aradu.G0EI6, Aradu.G0JHP, Aradu.G0M2E, Aradu.G1HJM, Aradu.G1PE7, Aradu.G22S7, Aradu.G29LA, Aradu.G2IGS, Aradu.G455P, Aradu.G4IUP, Aradu.G4JAG, Aradu.G5LST, Aradu.G76IS, Aradu.G85IC, Aradu.G9V5D, Aradu.GB1JK, Aradu.GB5L3, Aradu.GDD2D, Aradu.GI8AE, Aradu.GJY1F, Aradu.GL7T6, Aradu.GM44I,
Aradu.GNP91, Aradu.GP21H, Aradu.GP6Z1, Aradu.GPX2J, Aradu.GQF6Z, Aradu.GS201, Aradu.GU21D, Aradu.GUG36, Aradu.GWZ7A, Aradu.GY426, Aradu.H04NN, Aradu.H0Q64, Aradu.H1KBV, Aradu.H324N, Aradu.H3F0Z, Aradu.H3G7C, Aradu.H41AY, Aradu.H4RYC, Aradu.H5F6Z, Aradu.H6BB4, Aradu.H6K8J, Aradu.H6QXG, Aradu.H7D2E, Aradu.H8MKT, Aradu.H95GE,
Aradu.H9U8I, Aradu.HA8V3, Aradu.HBT8X, Aradu.HD2NG, Aradu.HDF7L, Aradu.HF0IF, Aradu.HF4Y4, Aradu.HH2HB, Aradu.HKE7Z, Aradu.HP1K7, Aradu.HP2WB, Aradu.HRY5Q, Aradu.HUP7E, Aradu.HUQ9D, Aradu.HX0A2, Aradu.HX14E, Aradu.HX6U0, Aradu.HYP0Q, Aradu.HZK0U, Aradu.I08Z6, Aradu.I0M6Z, Aradu.I10GE, Aradu.I1JUP, Aradu.I238F, Aradu.I2A4P,
Aradu.I2FFS, Aradu.I3TAM, Aradu.I5ANM, Aradu.I6399, Aradu.I69M4, Aradu.I6BV9, Aradu.I6I4A, Aradu.I76NQ, Aradu.I7LX5, Aradu.I80XN, Aradu.I8XEP, Aradu.I98S9, Aradu.I9R8I, Aradu.I9U5I, Aradu.IB2WE, Aradu.IC824, Aradu.IEH48, Aradu.IEU7A, Aradu.IF1JM, Aradu.IF6C3, Aradu.IFX7L, Aradu.IH2EE, Aradu.IHS7Y, Aradu.II9DW, Aradu.IPV8P,
Aradu.IR3H6, Aradu.IRK1D, Aradu.IS0KS, Aradu.IV83Q, Aradu.IWM4I, Aradu.IWW5F, Aradu.IY51P, Aradu.IYJ7N, Aradu.J1JIJ, Aradu.J22W7, Aradu.J29NK, Aradu.J3PLI, Aradu.J3ZHY, Aradu.J486B, Aradu.J65WG, Aradu.J6LLI, Aradu.J6V06, Aradu.J8CFX, Aradu.J8GX0, Aradu.J8L6L, Aradu.J8VML, Aradu.JDE7S, Aradu.JE7IW, Aradu.JEU9Y, Aradu.JF2T5,
Aradu.JG113, Aradu.JI7QV, Aradu.JIZ5T, Aradu.JLC7N, Aradu.JLJ0X, Aradu.JP1LR, Aradu.JQ9A3, Aradu.JQK61, Aradu.JR9YC, Aradu.JRE4T, Aradu.JS8C6, Aradu.JT2FZ, Aradu.JTN7V, Aradu.JUH3U, Aradu.JUU8Y, Aradu.JXI2G, Aradu.K0D8G, Aradu.K1WXQ, Aradu.K358E, Aradu.K44L7, Aradu.K4BJE, Aradu.K4TW5, Aradu.K6MA4, Aradu.K8L18, Aradu.K8VCN,
Aradu.KAA61, Aradu.KCC58, Aradu.KDG8K, Aradu.KE7FI, Aradu.KF9H1, Aradu.KG1UW, Aradu.KG23Q, Aradu.KH0LN, Aradu.KJJ3J, Aradu.KK9GE, Aradu.KL4PF, Aradu.KST3G, Aradu.KU2K2, Aradu.KU7DW, Aradu.KVX0Z, Aradu.KWW2U, Aradu.KX502, Aradu.KXS0C, Aradu.L0FGB, Aradu.L0GI8, Aradu.L0JU3, Aradu.L130Z, Aradu.L2BBZ, Aradu.L3T6C, Aradu.L4G46,
Aradu.L4IDY, Aradu.L4JUN, Aradu.L4UKJ, Aradu.L5XNZ, Aradu.L6BHU, Aradu.L6D5M, Aradu.L6Y86, Aradu.L7A06, Aradu.L7FSS, Aradu.L91Y2, Aradu.L9AIZ, Aradu.LF04V, Aradu.LG7MA, Aradu.LGU7F, Aradu.LH11G, Aradu.LHA5Z, Aradu.LK7ZD, Aradu.LP0SJ, Aradu.LQN4T, Aradu.LR2WR, Aradu.LTN41, Aradu.LU7VG, Aradu.LY9LQ, Aradu.M0D3D, Aradu.M1KTG,
Aradu.M1XZI, Aradu.M3Q56, Aradu.M3UGJ, Aradu.M47K9, Aradu.M4EZH, Aradu.M5Y6K, Aradu.M66BW, Aradu.M694K, Aradu.M70VI, Aradu.M7GCE, Aradu.M7SDN, Aradu.M7VT5, Aradu.M8MLA, Aradu.M98W9, Aradu.M9U5B, Aradu.MA4M4, Aradu.MD6LF, Aradu.MF07S, Aradu.MG582, Aradu.MJ134, Aradu.MJ2SD, Aradu.MJ6W7, Aradu.MP9TZ, Aradu.MQH1X, Aradu.MT2DA,
Aradu.MT5ZP, Aradu.MU0PR, Aradu.MV71Z, Aradu.MV8V6, Aradu.MWG6L, Aradu.MZ9P5, Aradu.N1MVU, Aradu.N2P9F, Aradu.N3CKM, Aradu.N48P2, Aradu.N5EXG, Aradu.N5GRN, Aradu.N6M6P, Aradu.N728N, Aradu.N9DXP, Aradu.N9XG3, Aradu.NBR6H, Aradu.ND89C, Aradu.NF2EY, Aradu.NH43V, Aradu.NI4MF, Aradu.NKW3P, Aradu.NM5KH, Aradu.NM9RP, Aradu.NQN34,
Aradu.NT2DE, Aradu.NT2EE, Aradu.NT7KN, Aradu.NTD67, Aradu.NU7GQ, Aradu.NVQ3Q, Aradu.NX0D1, Aradu.P052Q, Aradu.P0FWN, Aradu.P0TWG, Aradu.P1X4Y, Aradu.P28V8, Aradu.P36AW, Aradu.P3D42, Aradu.P49UA, Aradu.P4VA6, Aradu.P5G0N, Aradu.P777G, Aradu.P7A87, Aradu.P7V2Q, Aradu.P9PXC, Aradu.P9WFK, Aradu.PBY44, Aradu.PFE1Y, Aradu.PH4X0,
Aradu.PI8SM, Aradu.PJ4TM, Aradu.PK6TC, Aradu.PKU31, Aradu.PKZ0C, Aradu.PL7IJ, Aradu.PNV3Z, Aradu.PPZ01, Aradu.PQ5R3, Aradu.PQ7UB, Aradu.PSF4U, Aradu.PT1RI, Aradu.PT6YJ, Aradu.PYT5N, Aradu.Q011E, Aradu.Q04NV, Aradu.Q2JMX, Aradu.Q3QE4, Aradu.Q5BHT, Aradu.Q6K1U, Aradu.Q7BMX, Aradu.Q8BX0, Aradu.Q8NLW, Aradu.Q8Q23, Aradu.Q8YUB,
Aradu.Q9H8I, Aradu.QAR2Q, Aradu.QE0GG, Aradu.QFN6G, Aradu.QG3BY, Aradu.QHS2G, Aradu.QKV65, Aradu.QR1UU, Aradu.QRL9T, Aradu.QRV7H, Aradu.QS67I, Aradu.QU1VM, Aradu.QXQ40, Aradu.QYR6V, Aradu.QZ6DW, Aradu.R1IG4, Aradu.R1NXV, Aradu.R2NTM, Aradu.R3IRQ, Aradu.R3NNR, Aradu.R53R7, Aradu.R5RDK, Aradu.R62M8, Aradu.R74S0, Aradu.R7CBM,
Aradu.R8B39, Aradu.R9LRR, Aradu.R9SMF, Aradu.R9TCK, Aradu.R9UNN, Aradu.R9XZF, Aradu.RA346, Aradu.RAD5N, Aradu.RBU21, Aradu.RD1DJ, Aradu.RE25L, Aradu.RF9E3, Aradu.RLI9N, Aradu.RQ8U9, Aradu.RQN65, Aradu.RR91N, Aradu.RSF6Z, Aradu.RU8ZD, Aradu.RV5FT, Aradu.RZ05D, Aradu.S0LHQ, Aradu.S118M, Aradu.S1ZNM, Aradu.S2GKW, Aradu.S342L,
Aradu.S37LQ, Aradu.S39IQ, Aradu.S4Q0J, Aradu.S5JGZ, Aradu.S5PR2, Aradu.S68YF, Aradu.S6K6E, Aradu.S7Z97, Aradu.S8680, Aradu.SB4KD, Aradu.SE870, Aradu.SF4JX, Aradu.SG6FQ, Aradu.SK01T, Aradu.SR13Z, Aradu.SUC66, Aradu.SVB54, Aradu.SYP8J, Aradu.T01MQ, Aradu.T081A, Aradu.T0KE9, Aradu.T0V0F, Aradu.T30EH, Aradu.T33AE, Aradu.T3Q2I,
Aradu.T4LL4, Aradu.T61Z7, Aradu.T6AYC, Aradu.T6C91, Aradu.T6XVB, Aradu.T7EMW, Aradu.T7S9P, Aradu.T82BG, Aradu.TA3SA, Aradu.TB70V, Aradu.TCQ2L, Aradu.TED1R, Aradu.TF8YA, Aradu.TFK2R, Aradu.TG927, Aradu.THX61, Aradu.TL9IZ, Aradu.TNI2G, Aradu.TX81U, Aradu.U2639, Aradu.U2DTG, Aradu.U33B1, Aradu.U37VI, Aradu.U3EK7, Aradu.U526H,
Aradu.U5BRX, Aradu.U7U98, Aradu.U8Y01, Aradu.U908I, Aradu.U9AJJ, Aradu.U9G17, Aradu.UAB6A, Aradu.UC9WV, Aradu.UEE29, Aradu.UF9I8, Aradu.UGM6Y, Aradu.UJ61F, Aradu.UK6QI, Aradu.UL07H, Aradu.UL3GV, Aradu.UN18Y, Aradu.UN245, Aradu.UQN4K, Aradu.UR38U, Aradu.UR4Y0, Aradu.UR9Q8, Aradu.URV45, Aradu.UT704, Aradu.UT9A3, Aradu.UU2AI,
Aradu.UU2H2, Aradu.UU95G, Aradu.UV85X, Aradu.UX1EH, Aradu.UYK4J, Aradu.V1AME, Aradu.V1DW0, Aradu.V1Z49, Aradu.V1Z6T, Aradu.V20AF, Aradu.V2Z0U, Aradu.V2Z3J, Aradu.V3782, Aradu.V4CWI, Aradu.V4IDM, Aradu.V4L4B, Aradu.V4MLJ, Aradu.V5K3W, Aradu.V6MI1, Aradu.V7MMF, Aradu.V7PDA, Aradu.V8WIK, Aradu.V912X, Aradu.VA1B1, Aradu.VA5MB,
Aradu.VD0LU, Aradu.VHZ9R, Aradu.VI45B, Aradu.VIF7D, Aradu.VIQ9S, Aradu.VL4PN, Aradu.VM32X, Aradu.VQ4A8, Aradu.VR1LX, Aradu.VR721, Aradu.VU9CQ, Aradu.VUW7M, Aradu.VV0H9, Aradu.VV18K, Aradu.VVK9N, Aradu.VY3C1, Aradu.VY5X0, Aradu.VZ1DU, Aradu.W0T1W, Aradu.W2C81, Aradu.W2FE7, Aradu.W2M93, Aradu.W2VKX, Aradu.W2VYJ, Aradu.W3YFQ,
Aradu.W4J1R, Aradu.W4RTP, Aradu.W58FE, Aradu.W81PL, Aradu.W8D16, Aradu.W9K1H, Aradu.W9V3C, Aradu.WBJ9J, Aradu.WC6IW, Aradu.WEZ9F, Aradu.WF19L, Aradu.WFM8P, Aradu.WG1Q1, Aradu.WJE7I, Aradu.WJZ15, Aradu.WK1DX, Aradu.WK6DW, Aradu.WNH12, Aradu.WP4BZ, Aradu.WP9UK, Aradu.WQ187, Aradu.WU5AJ, Aradu.WV9NP, Aradu.WWU9B, Aradu.WX5KN,
Aradu.WZL20, Aradu.X00N6, Aradu.X1I68, Aradu.X1PX9, Aradu.X1RIB, Aradu.X1YKA, Aradu.X2EX1, Aradu.X2LCY, Aradu.X3WS4, Aradu.X513P, Aradu.X6HFY, Aradu.X6LIF, Aradu.X6MU8, Aradu.X7QZC, Aradu.X9HFT, Aradu.X9N95, Aradu.X9TFC, Aradu.XB7HB, Aradu.XBG75, Aradu.XCW3G, Aradu.XD6XT, Aradu.XDK6H, Aradu.XG0CI, Aradu.XGX26, Aradu.XIM1R,
Aradu.XK5C3, Aradu.XK5XR, Aradu.XL4I2, Aradu.XN73Q, Aradu.XQF49, Aradu.XS0NY, Aradu.XWA25, Aradu.XXC84, Aradu.XY8KB, Aradu.XZ0SL, Aradu.XZ71Q, Aradu.Y11EH, Aradu.Y16TP, Aradu.Y1FLP, Aradu.Y243E, Aradu.Y2B0V, Aradu.Y2BEF, Aradu.Y2XC4, Aradu.Y2YYM, Aradu.Y341U, Aradu.Y3FVS, Aradu.Y3TY0, Aradu.Y42YC, Aradu.Y6SS8, Aradu.Y6V5V,
Aradu.Y6XWN, Aradu.Y77FU, Aradu.YB498, Aradu.YBK6Q, Aradu.YF7QH, Aradu.YGS80, Aradu.YHD0I, Aradu.YJC68, Aradu.YM04Z, Aradu.YM0U3, Aradu.YNU1S, Aradu.YP62Q, Aradu.YPG9B, Aradu.YQJ21, Aradu.YR762, Aradu.YS8K9, Aradu.YSN3X, Aradu.YTE6Q, Aradu.YU1CV, Aradu.YW4VX, Aradu.YYQ6V, Aradu.YZ2KU, Aradu.YZ9KD, Aradu.Z0IHE, Aradu.Z2H09,
Aradu.Z2V2A, Aradu.Z3KHT, Aradu.Z539W, Aradu.Z5A2W, Aradu.Z5PZW, Aradu.Z5Q67, Aradu.Z5UM2, Aradu.Z7HHC, Aradu.Z7Y1P, Aradu.Z8KUY, Aradu.Z8SSD, Aradu.Z9HPE, Aradu.Z9KZG, Aradu.ZA13P, Aradu.ZB71N, Aradu.ZC8B7, Aradu.ZD4RH, Aradu.ZE8WS, Aradu.ZG5UW, Aradu.ZG6C0, Aradu.ZGR3J, Aradu.ZJ47C, Aradu.ZK7M3, Aradu.ZL3P6, Aradu.ZMA0D,
Aradu.ZNS07, Aradu.ZT75X, Aradu.ZV0AT, Aradu.ZV3G2, Aradu.ZV7LR, Aradu.ZW0KJ, Aradu.ZZ8AW, Aradu.ZZC0X, Aradu.ZZJ9G
